A KEGG organism pathway
Organism: Micromonospora robiginosa (Prokaryotes > Bacteria > Actinomycetota > Micromonospora)
Projected from a reference pathway through KEGG orthologs, so not all of it need apply to this organism.

[Genes]
  H1D33_00125: Rne/Rng family ribonuclease [K08300; EC 3.1.26.12]
  eno (H1D33_11060): phosphopyruvate hydratase [K01689; EC 4.2.1.11]
  H1D33_14245: polyribonucleotide nucleotidyltransferase [K00962; EC 2.7.7.8]
  H1D33_22785: DEAD/DEAH box helicase [K05592; EC 5.6.2.7]
  H1D33_03815: DEAD/DEAH box helicase [K03654; EC 5.6.2.4]
  H1D33_17185: ATP-dependent DNA helicase RecQ [K03654; EC 5.6.2.4]
  recQ (H1D33_27220): DNA helicase RecQ [K03654; EC 5.6.2.4]
  rho (H1D33_01265): transcription termination factor Rho [K03628]
  rny (H1D33_14530): ribonuclease Y [K18682; EC 3.1.-.-]
  H1D33_14330: ribonuclease J [K12574; EC 3.1.-.-]
  dnaK (H1D33_07535): molecular chaperone DnaK [K04043]
  groL (H1D33_02545): chaperonin GroEL [K04077; EC 5.6.1.7]
  groL (H1D33_04630): chaperonin GroEL [K04077; EC 5.6.1.7]
  H1D33_13450: RNA degradosome polyphosphate kinase [K00937; EC 2.7.4.1]
  ppk2 (H1D33_29865): polyphosphate kinase 2 [K22468; EC 2.7.4.34]
  H1D33_06820: CCA tRNA nucleotidyltransferase [K00974; EC 2.7.7.72, 3.1.3.-, 3.1.4.-]

The pathway described above: RNA degradation - Micromonospora robiginosa
KEGG pathway mfeu03018
Class: Genetic Information Processing > Folding, sorting and degradation
